EMBL GEMs Bacillus beveridgei MLTeJB: Aromatic Compounds Degradation, B Ketoadipate pathway
Organism: Bacillus beveridgei MLTeJB
4 reactions and 2 genes.
The model file names no subsystems; reactions are grouped by the subsystem or pathway that their identifiers have in BiGG, VMH, KEGG or MetaCyc, so a group may be only a fragment of its pathway.

1. Protocatechuate 3 4 dioxygenase (PCADYOX), EC 1.13.11.3
   O2 + 3,4-Dihydroxybenzoate -> 2 H+ + Cis,cis-Butadiene-1,2,4-tricarboxylate  (cytosol)

2. MUCCY kt (MUCCY_kt), EC 5.5.1.2
   H+ + Cis,cis-Butadiene-1,2,4-tricarboxylate -> 4-Carboxymuconolactone  (cytosol)

3. 4CMLCL kt (4CMLCL_kt), EC 4.1.1.44
   H+ + 4-Carboxymuconolactone -> CO2 + 5-Oxo-4,5-dihydrofuran-2-acetate  (cytosol)
   Genes: WP_069363985.1

4. 3-oxoadipate enol-lactone hydrolase (OXOAEL), EC 3.1.1.24
   H2O + 5-Oxo-4,5-dihydrofuran-2-acetate -> H+ + 3-Oxoadipate  (cytosol)
   Genes: WP_069365443.1